# Streptomycin biosynthesis - Neisseria bacilliformis
KEGG pathway nbc00521
Organism: Neisseria bacilliformis (Prokaryotes > Bacteria > Betaproteobacteria > Neisseria)
Projected from a reference pathway through KEGG orthologs, so not all of it need apply to this organism.
Class: Metabolism > Biosynthesis of other secondary metabolites

## dTDP-L-Rha biosynthesis, Glc-1P => dTDP-L-Rha (module M00793, complete in this genome)
Step 1: D-Glucose 1-phosphate => dTDP-glucose. dTTP + D-Glucose 1-phosphate <=> Diphosphate + dTDP-glucose (R02328, EC 2.7.7.24). Catalysed by glucose-1-phosphate thymidylyltransferase: rfbA (H3L91_04690).
Step 2: dTDP-glucose => dTDP-4-oxo-6-deoxy-D-glucose. dTDP-glucose <=> dTDP-4-oxo-6-deoxy-D-glucose + H2O (R06513, EC 4.2.1.46). Catalysed by dTDP-glucose 4,6-dehydratase: rfbB (H3L91_04700).
Step 3: dTDP-4-oxo-6-deoxy-D-glucose <=> dTDP-4-dehydro-beta-L-rhamnose (R06514, EC 5.1.3.13). Catalysed by dTDP-4-dehydrorhamnose 3,5-epimerase: rfbC (H3L91_11620).
Step 4: dTDP-4-dehydro-beta-L-rhamnose => dTDP-L-rhamnose. dTDP-L-rhamnose + NADP+ <=> dTDP-4-dehydro-beta-L-rhamnose + NADPH + H+ (R02777, EC 1.1.1.133). Catalysed by dTDP-4-dehydrorhamnose reductase: rfbD (H3L91_04675), rfbD (H3L91_11555).

## Further reactions
- D-Glucose 1-phosphate <=> D-Glucose 6-phosphate (R08639, EC 5.4.2.2). Catalysed by phosphomannomutase / phosphoglucomutase: H3L91_09575.
- 1D-myo-Inositol 3-phosphate => myo-Inositol. 1D-myo-Inositol 3-phosphate + H2O <=> myo-Inositol + Orthophosphate (R01187, EC 3.1.3.25). Catalysed by myo-inositol-1(or 4)-monophosphatase: H3L91_00585, H3L91_04450.

## Modules complete in this genome
- dTDP-L-Rha biosynthesis, Glc-1P => dTDP-L-Rha (M00793)
